L-methionine biosynthesis via de novo pathway in Parahaliea maris

Class: Amino-acid biosynthesis. Proteins placed by automatic annotation (unreviewed entries).

Sub-pathway: L-homoserine from L-aspartate
Step 1 of 3: aspartate kinase (EC 2.7.2.4). Genes: FV139_14480 (A0A5C8ZVQ0)
  L-aspartate + ATP = 4-phospho-L-aspartate + ADP [RHEA:23776]
Step 2 of 3: aspartate-semialdehyde dehydrogenase (EC 1.2.1.11). Genes: asd (FV139_07385, A0A5C9A475)
  L-aspartate 4-semialdehyde + phosphate + NADP(+) = 4-phospho-L-aspartate + NADPH + H(+) [RHEA:24284]
Step 3 of 3: homoserine dehydrogenase (EC 1.1.1.3). Genes: FV139_00400 (A0A5C9A544)
  L-homoserine + NAD(+) = L-aspartate 4-semialdehyde + NADH + H(+) [RHEA:15757]

Sub-pathway: O-succinyl-L-homoserine from L-homoserine
Step 1 of 1: homoserine O-succinyltransferase (EC 2.3.1.46). Genes: metXS (FV139_16920, A0A5C8ZQA3)
  L-homoserine + succinyl-CoA = O-succinyl-L-homoserine + CoA [RHEA:22008]

Sub-pathway: L-homocysteine from O-succinyl-L-homoserine
Step 1 of 1. Genes: metZ (FV139_07440, A0A5C9A6Q7)
  O-succinyl-L-homoserine + hydrogen sulfide = L-homocysteine + succinate [RHEA:27826]

Sub-pathway: L-methionine from L-homocysteine (MetH route)
Step 1 of 1: methionine synthase (EC 2.1.1.13). Genes: metH (FV139_08045, A0A5C9A8B8)
  (6S)-5-methyl-5,6,7,8-tetrahydrofolate + L-homocysteine = (6S)-5,6,7,8-tetrahydrofolate + L-methionine [RHEA:11172]
